MapMan bin: Vesicle trafficking > Golgi-ER retrograde trafficking > vesicle tethering > COG tethering complex > component COG5
Species: Setaria italica
Database: MapMan bin assignment (PLAZA 5.0)
Identifier: 22.2.3.1.5
Parent bin: Vesicle trafficking > Golgi-ER retrograde trafficking > vesicle tethering > COG tethering complex

Genes assigned to this bin (1):
- Seita.3G261700
